Organism: Rattus norvegicus (translated from human by orthology)
Evidence: text mining, prediction, high-throughput screens or automatic expansion of pathway diagrams; not curated as such by hand

Text-mined or predicted regulation:
1. Transcription factors without a cited paper, each regulates transcription of [this gene product]: A6JL60 [ENCODE-proximal]; E2f4, Egr1, Gata3 [PAZAR, DoRothEA confidence D]; Ep300 [ENCODE-distal]

Target: Rfxank
Identifier: A0A8I6A1G6